EMBL GEMs Mycobacterium elephantis Lipa: Energy Metabolism
Organism: Mycobacterium elephantis Lipa
3 reactions and 3 genes.
The model file names no subsystems; reactions are grouped by the subsystem or pathway that their identifiers have in BiGG, VMH, KEGG or MetaCyc, so a group may be only a fragment of its pathway.

- 2 H2 + NADP+ + Ferredoxin (oxidized form 4:2) <-> 3 H+ + NADPH + Ferredoxin (reduced form 4:2) in the cytosol. Ferredoxin NADPH linked hydrogenase, no gene assigned.
- 3 H+ [cytosol] + NADH [cytosol] + Ubiquinone [cytosol] -> NAD+ [cytosol] + 2 H+ [extracellular space] + Ubiquinol [cytosol]. NADH dehydrogenase, encoded by WP_046750098.1 or ABQF28_RS09785.
- FADH2 + Ubiquinone -> FAD + Ubiquinol in the cytosol. Succinate dehydrogenase cytochrome b, encoded by ABQF28_RS06255.

Genes: WP_046750098.1, ABQF28_RS09785, ABQF28_RS06255